EMBL GEMs Virgibacillus necropolis LMG 19488: Phosphate and sulfur
Organism: Virgibacillus necropolis LMG 19488
4 reactions and 3 genes.
The model file names no subsystems; reactions are grouped by the subsystem or pathway that their identifiers have in BiGG, VMH, KEGG or MetaCyc, so a group may be only a fragment of its pathway.

- Methanesulfonate + O2 + Flavin mononucleotide reduced => Formaldehyde + FMN + H+ + H2O + Sulfite in the cytosol. FmnRD dependent monooxygenase  methanesulfonate, encoded by WP_089534048.1.
- 4 H+ + 3 NADPH + Sulfite => 3 H2O + Hydrogen sulfide + 3 NADP+ in the cytosol. Sulfite reductase  NADPH2 (EC 1.8.1.2), encoded by WP_089533791.1 or WP_089533792.1.
- O2 + Flavin mononucleotide reduced + Hexanesulfonate => FMN + H+ + H2O + Sulfite + Hexanal in the cytosol. FMN dependent monooxygenase  hexanesulfonate, encoded by WP_089534048.1.
- O2 + Taurine + Flavin mononucleotide reduced => FMN + H+ + H2O + Sulfite + Aminoacetaldehyde in the cytosol. FMN dependent monooxygenase  taurine, encoded by WP_089534048.1.